Organism: Azospirillum griseum. Proteins placed by automatic annotation (unreviewed entries).

Sub-pathway: sirohydrochlorin from precorrin-2
Step 1 of 1: precorrin-2 dehydrogenase (EC 1.3.1.76). Genes: EJ903_02825 (A0A3S0I0C2)
  precorrin-2 + NAD(+) = sirohydrochlorin + NADH + 2 H(+) [RHEA:15613]

Not placed at a step:
Other members. Genes: cobA (EJ903_23805, A0A3S0HX89), cobA (EJ903_15790, A0A431VF63), cobA (EJ903_02820, A0A431VN26)

Pathway: siroheme biosynthesis (porphyrin-containing compound metabolism) in Azospirillum griseum.
